Organism: Massilia polaris. Proteins placed by automatic annotation (unreviewed entries).

Member: UDP-glucose--hexose-1-phosphate uridylyltransferase (EC 2.7.7.12). Genes: galT (HHL21_17835, A0A848HNH6)
  alpha-D-galactose 1-phosphate + UDP-alpha-D-glucose = alpha-D-glucose 1-phosphate + UDP-alpha-D-galactose [RHEA:13989]
Member: UDP-glucose 4-epimerase (EC 5.1.3.2). Genes: galE (HHL21_13705, A0A848HPN6)
  UDP-alpha-D-glucose = UDP-alpha-D-galactose [RHEA:22168]

Pathway: galactose metabolism (carbohydrate metabolism) in Massilia polaris.
